# Phytohormone action > abscisic acid > conjugation and degradation > abscisic acid hydroxylase

Organism: Dioscorea dumetorum
Source: MapMan bin assignment (PLAZA 5.0)

Genes assigned to this bin (5):
DDU468G0008, DDU612G0060, DDU361G0010, DDU544G0030, DDU613G0248

Identifier: 11.1.3.2
Parent bin: Phytohormone action > abscisic acid > conjugation and degradation
